A KEGG organism pathway
Organism: Nocardia asteroides (Prokaryotes > Bacteria > Actinomycetota > Nocardia)
Derived from the reference map by orthology, which does not show that the pathway is active here.

## Reaction sequence 1 (genes listed for only part of it)
1. Pyruvate => (R)-2-Methylmalate. Reaction R07399. No gene is listed for this step.
2. (R)-2-Methylmalate <=> 2-Methylmaleate. (R)-2-Methylmalate <=> 2-Methylmaleate + H2O (R03896, EC 4.2.1.35). Catalysed by 3-isopropylmalate/(R)-2-methylmalate dehydratase large subunit: leuC (NCTC11293_05431); 3-isopropylmalate/(R)-2-methylmalate dehydratase small subunit: leuD (NCTC11293_05430).
3. 2-Methylmaleate <=> D-erythro-3-Methylmalate. 2-Methylmaleate + H2O <=> D-erythro-3-Methylmalate (R03898, EC 4.2.1.35). Catalysed by 3-isopropylmalate/(R)-2-methylmalate dehydratase large subunit: leuC; 3-isopropylmalate/(R)-2-methylmalate dehydratase small subunit: leuD.
4. D-erythro-3-Methylmalate <=> 2-Oxobutanoate. 2-Oxobutanoate + CO2 + NADH + H+ <=> D-erythro-3-Methylmalate + NAD+ (R00994, EC 1.1.1.85). Catalysed by 3-isopropylmalate dehydrogenase: leuB_1 (NCTC11293_02968), leuB_2 (NCTC11293_05438).

## Further reactions
  Pyruvate => (S)-2-Acetolactate. (S)-2-Acetolactate + CO2 <=> 2 Pyruvate (R00226, EC 2.2.1.6). Catalysed by acetolactate synthase I/II/III large subunit: xsc (NCTC11293_00563), ilvB1 (NCTC11293_05474); acetolactate synthase I/III small subunit: ilvH (NCTC11293_05473).
  Itaconate <=> Itaconyl-CoA. ATP + Itaconate + CoA <=> ADP + Orthophosphate + Itaconyl-CoA (R02404, EC 6.2.1.5). Catalysed by succinyl-CoA synthetase alpha subunit: sucD (NCTC11293_06365); succinyl-CoA synthetase beta subunit: sucC (NCTC11293_06366).

This pathway is C5-Branched dibasic acid metabolism - Nocardia asteroides.
KEGG pathway nad00660
Class: Metabolism > Carbohydrate metabolism
